Gut microbiome atlas model msp_0915c: Nitrogen metabolism
Organism: unclassified Candidatus Gastranaerophilales (metagenomic species pangenome msp_0915c)
3 reactions.
The model file names no subsystems; reactions are grouped by the subsystem or pathway that their identifiers have in BiGG, VMH, KEGG or MetaCyc, so a group may be only a fragment of its pathway.

reaction | equation | compartment | EC | gene rule | PMID
rxn00102: Carbonic acid hydro-lyase | H+ + H2CO3 <-> H2O + CO2 | cytosol | 4.2.1.1 | - | -
rxn00109: Ammonia:(acceptor) oxidoreductase | NADH + 2 H+ + Hydroxylamine -> H2O + NAD + NH3 | cytosol | 1.7.1.10, 1.7.99.1 | - | -
rxn00388: Nitrile aminohydrolase | 2 H2O + R-CN <-> NH3 + Carboxylic acid | cytosol | 3.5.5.1, 3.5.5.2, 3.5.5.5, 3.5.5.7 | - | -